Organism: Brassica napus
Source: MapMan bin assignment (PLAZA 5.0)

Genes assigned to this bin (6):
A02p06320 A03p10130 A10p19430 BNapus_Darmor_BZH_scaffold_38p01510 C03p11670 C09p55650

MapMan bin: Protein homeostasis > ubiquitin-proteasome system > ubiquitin-fold protein conjugation > RUB/NEDD8 conjugation (neddylation) > RUB ligase E3 activities > RUB ligase E3 protein (RBX1)
Identifier: 19.2.2.3.4.1
Parent bin: Protein homeostasis > ubiquitin-proteasome system > ubiquitin-fold protein conjugation > RUB/NEDD8 conjugation (neddylation) > RUB ligase E3 activities
